A KEGG organism pathway
Organism: Rhodopirellula baltica (Prokaryotes > Bacteria > Planctomycetota > Rhodopirellula)
Projected from a reference pathway through KEGG orthologs, so not all of it need apply to this organism.

## Genes
* trpE (RB7967): anthranilate synthase component I [K01657; EC 4.1.3.27]
* trpG (RB3936): anthranilate synthase component II [K01658; EC 4.1.3.27]
* trpG (RB6300): anthranilate synthase component II (glutamine amido-transferase) [K01658; EC 4.1.3.27]
* aroG (RB12510): phospho-2-dehydro-3-deoxyheptonate aldolase [K01626; EC 2.5.1.54]
* RB7983: hypothetical protein-transmembrane prediction [K20266]
* RB2547: hypothetical protein-signal peptide prediction [K02055]
* RB5316: pectate lyase [K01728; EC 4.2.2.2]
* RB844: probable surface-associated protein cshA precursor [K20276]
* RB3077: hypothetical protein-putative cyclic nucleotide-binding protein [K20276]
* RB5524: conserved hypothetical protein [K20276]
* RB7321: hypothetical protein [K20276]
* RB7341: similar to surface-associated protein cshA precursor [K20276]
* RB12697: conserved hypothetical protein-putative adhesin [K20276]
* lcfA (RB8524): 2-acylglycerophosphoethanolamine acyltransferase (aas) [K01897; EC 6.2.1.3]
* ribD (RB6126): riboflavin bifunctional biosynthesis protein RibG [K11752; EC 3.5.4.26, 1.1.1.193]
* RB3696: hypothetical protein-signal peptide and transmembrane prediction [K09936]
* ibeB (RB2381): probable outer membrane lipoprotein IbeB [K18139]
* oppA (RB12862): oligopeptide-binding protein OppA [K15580]
* oppB (RB12861): oligopeptide transport system permease protein OppB [K15581]
* oppC (RB12860): oligopeptide transport system permease protein OppC [K15582]
* oppD (RB12859): oligopeptide transport ATP-binding protein OppD [K15583]
* oppF (RB12858): oligopeptide transport ATP-binding protein OppF [K10823]
* RB10709: similar to periplasmic dipeptide transport protein precursor (Dipeptide-binding protein) (DBP)-putative secreted, membrane associated or paryphoplasmic protein [K02035]
* RB8240: 60 kDa inner-membrane protein homolog-putative part of a protein secretion system [K03217]
* secD (RB4633): protein-export membrane protein secD [K12257]
* secE (RB7897): hypothetical protein-putative SecE protein [K03073]
* RB7093: hypothetical protein-transmembrane prediction [K03075]
* secY (RB7866): preprotein translocase secY subunit [K03076]
* RB4632: conserved hypothetical protein-putative preprotein translocase subunit yajC [K03210]
* secA (RB2013): preprotein translocase secA subunit [K03070; EC 7.4.2.8]
* secA (RB148): preprotein translocase SecA subunit [K03070; EC 7.4.2.8]
* SecA (RB11690): preprotein translocase SecA subunit [K03070; EC 7.4.2.8]
* ftsY (RB4173): cell division protein FtsY [K03110]
* ffh (RB12825): signal recognition particle protein [K03106; EC 3.6.5.4]

The pathway described above: Quorum sensing - Rhodopirellula baltica
KEGG pathway rba02024
Class: Cellular Processes > Cellular community - prokaryotes
